# Escherichia coli AR_0011

Carbohydrate-active enzymes of this genome, by CAZy family (locus or protein name [GenBank protein]).
Taxonomy ID: 562
Lineage: cellular organisms; Bacteria; Pseudomonadati; Pseudomonadota; Gammaproteobacteria; Enterobacterales; Enterobacteriaceae; Escherichia
Glycoside Hydrolases (GH) in 48 proteins; GlycosylTransferases (GT) in 44 proteins; Carbohydrate Esterases (CE) in 6 proteins; Carbohydrate-Binding Modules (CBM) in 9 proteins

GH1 (3): AM338_17785 [ATX48563.1]; AM338_12760 [ATX47670.1]; AM338_11690 [ATX49901.1]
GH2 (3): AM338_23820 (LacZ) [ATX49623.1]; AM338_05890 [ATX46430.1]; AM338_14180 [ATX47919.1]
GH3 (2): AM338_08845 [ATX46957.1]; AM338_03165 [ATX45958.1]
GH4 (2): AM338_20240 [ATX48997.1]; AM338_06520 [ATX46548.1]
GH8 (1): AM338_16655 (fragment) [ATX48361.1]
GH13 (4): AM338_04560 [ATX46191.1]; AM338_16895 [ATX48405.1]; AM338_20925 (TreC) [ATX49120.1]; AM338_07555 [ATX46740.1]
GH23 (4): AM338_03860 [ATX46074.1]; AM338_13095 [ATX47730.1]; AM338_21695 [ATX49249.1]; AM338_11015 [ATX47363.1]
GH23+CBM50+CBM50 (1): AM338_22860 [ATX49464.1]
GH24 (2): AM338_03415 [ATX46002.1]; AM338_19660 [ATX48892.1]
GH25 (1): AM338_08690 [ATX46928.1]
GH31 (2): AM338_17380 [ATX48494.1]; AM338_18590 [ATX48701.1]
GH32 (1): AM338_10040 [ATX47182.1]
GH37 (2): AM338_16580 (TreF) [ATX48349.1]; AM338_03880 (TreA) [ATX46078.1]
GH38 (1): AM338_01045 [ATX45579.1]
GH63 (1): AM338_14200 [ATX47923.1]
GH65 (1): AM338_04595 [ATX46197.1]
GH73 (1): AM338_03030 (FlgJ) [ATX45932.1]
GH77 (1): AM338_16035 [ATX48247.1]
GH102 (1): AM338_12185 [ATX47571.1]
GH103 (1): AM338_11615 [ATX47463.1]
GH186 (2): AM338_02870 (MdoG) [ATX49829.1]; AM338_05020 (MdoD) [ATX46273.1]
GHnc (6): AM338_07965 [ATX46809.1]; AM338_26665 [ATX50285.1]; AM338_26745 [ATX50300.1]; AM338_24975 [ATX50024.1]; AM338_16890 [ATX48404.1]; AM338_03115 [ATX45948.1]
GT2 (7): AM338_08450 [ATX46885.1]; AM338_09530 [ATX47083.1]; AM338_02730 (PgaC) [ATX45877.1]; AM338_17170 [ATX48453.1]; AM338_23905 [ATX49638.1]; AM338_02875 [ATX45901.1]; AM338_16665 (BcsA) [ATX48363.1]
GT4 (10): AM338_21195 [ATX49168.1]; AM338_00130 [ATX45427.1]; AM338_17245 [ATX48468.1]; AM338_17230 [ATX48465.1]; AM338_00150 [ATX45430.1]; AM338_08340 [ATX46871.1]; AM338_00145 [ATX49807.1]; AM338_08435 [ATX46882.1]; AM338_17205 [ATX48460.1]; AM338_08335 [ATX46870.1]
GT4+GT4 (1): AM338_08345 [ATX46872.1]
GT5 (1): AM338_16100 [ATX48259.1]
GT8 (3): AM338_17220 [ATX48463.1]; AM338_17225 [ATX48464.1]; AM338_17235 [ATX48466.1]
GT9 (3): AM338_17190 [ATX48457.1]; AM338_17195 [ATX48458.1]; AM338_17250 [ATX48469.1]
GT19 (1): AM338_22710 [ATX49441.1]
GT20 (1): AM338_07385 [ATX46711.1]
GT26 (1): AM338_18155 [ATX48626.1]
GT28 (1): AM338_22220 (MurG) [ATX49347.1]
GT30 (1): AM338_17255 [ATX48470.1]
GT35 (2): AM338_16095 [ATX48258.1]; AM338_16040 [ATX48248.1]
GT51 (4): AM338_14885 [ATX48043.1]; AM338_10815 [ATX47324.1]; AM338_22535 (MrcB) [ATX49407.1]; AM338_15915 [ATX48227.1]
GT56 (1): AM338_18145 [ATX48624.1]
GT73 (1): AM338_17210 [ATX48461.1]
GT83 (1): AM338_09545 [ATX47086.1]
GT119 (2): AM338_00545 [ATX45497.1]; AM338_22215 [ATX49346.1]
GT120 (1): AM338_18150 [ATX48625.1]
GT121 (1): AM338_17200 [ATX48459.1]
GTnc+GTnc (1): AM338_00175 [ATX45431.1]
CE4+GH153 (1): AM338_02735 (PgaB) [ATX45878.1]
CE8 (1): AM338_01270 [ATX45614.1]
CE9 (2): AM338_14500 (NagA) [ATX47975.1]; AM338_00745 [ATX45529.1]
CE11 (1): AM338_22250 (LpxC) [ATX49353.1]
CEnc (1): AM338_21325 [ATX49186.1]
CBM5+CBM5+CBM5+CBM5+CBM5+GH18 (1): AM338_15600 [ATX48167.1]
CBM34+GH13 (1): AM338_24120 [ATX49676.1]
CBM48+GH13 (2): AM338_16110 [ATX48261.1]; AM338_16115 [ATX48262.1]
CBM50 (4): AM338_12570 [ATX47633.1]; AM338_11435 [ATX47433.1]; AM338_11825 [ATX47501.1]; AM338_07185 [ATX46674.1]